A KEGG organism pathway
Organism: Lawsonella clevelandensis (Prokaryotes > Bacteria > Actinomycetota > Lawsonella)
The steps and any description are KEGG's general ones. This genome's genes are matched to them by orthology.

## Reaction sequence 1
Step 1: Pimeloyl-[acyl-carrier protein] => 8-Amino-7-oxononanoate. Pimeloyl-[acyl-carrier protein] + L-Alanine <=> 8-Amino-7-oxononanoate + Acyl-carrier protein + CO2 (R10124, EC 2.3.1.47). Catalysed by 8-amino-7-oxononanoate synthase: AL705_06740.
Step 2: New starting compound: Pimeloyl-CoA => 8-Amino-7-oxononanoate. Pimeloyl-CoA + L-Alanine <=> 8-Amino-7-oxononanoate + CoA + CO2 (R03210, EC 2.3.1.47). Catalysed by 8-amino-7-oxononanoate synthase: AL705_06740.
Step 3: 8-Amino-7-oxononanoate => 7,8-Diaminononanoate. S-Adenosyl-L-methionine + 8-Amino-7-oxononanoate <=> S-Adenosyl-4-methylthio-2-oxobutanoate + 7,8-Diaminononanoate (R03231, EC 2.6.1.62). Catalysed by adenosylmethionine---8-amino-7-oxononanoate aminotransferase: AL705_07895.
Step 4: 7,8-Diaminononanoate => Dethiobiotin. ATP + 7,8-Diaminononanoate + CO2 <=> ADP + Orthophosphate + Dethiobiotin (R03182, EC 6.3.3.3). Catalysed by dethiobiotin synthetase: AL705_07900.
Step 5: Dethiobiotin => Biotin. Dethiobiotin + Sulfur donor + 2 S-Adenosyl-L-methionine + 2 e- + 2 H+ <=> Biotin + 2 L-Methionine + 2 5'-Deoxyadenosine (R01078, EC 2.8.1.6). Catalysed by biotin synthase: AL705_07910.

## Further reactions
* 8-Amino-7-(carboxyamino)nonanoate => Dethiobiotin. 8-Amino-7-(carboxyamino)nonanoate + ATP <=> Dethiobiotin + ADP + Orthophosphate (R12934, EC 6.3.3.3). Catalysed by dethiobiotin synthetase: AL705_07900.
* Biotin => Biotinyl-5'-AMP. ATP + Biotin <=> Diphosphate + Biotinyl-5'-AMP (R01074, EC 6.3.4.15). Catalysed by BirA family transcriptional regulator, biotin operon repressor / biotin---[acetyl-CoA-carboxylase] ligase: AL705_06380.
* Biotinyl-5'-AMP => Holo-[carboxylase]. Biotinyl-5'-AMP + Apo-[carboxylase] <=> AMP + Holo-[carboxylase] (R05145, EC 6.3.4.15). Catalysed by BirA family transcriptional regulator, biotin operon repressor / biotin---[acetyl-CoA-carboxylase] ligase: AL705_06380.

This pathway is Biotin metabolism - Lawsonella clevelandensis.
KEGG pathway cbq00780
Class: Metabolism > Metabolism of cofactors and vitamins

Biotin (vitamin H or vitamin B7) is the essential cofactor of biotin-dependent carboxylases, such as pyruvate carboxylase and acetyl-CoA carboxylase. Mammals cannot synthesize biotin, while in bacteria, fungi, and plants it is synthesized from pimelate thioester through different pathways. In E. coli and many organisms, pimelate thioester is derived from malonyl-ACP. The pathway starts with the methylation to malonyl-ACP methyl ester, followed by the fatty acid chain elongation cycle to form pimeloyl-ACP methyl ester, which is then demethylated to form pimeloyl-ACP. Pimeloyl-ACP is converted to biotin through the final four steps in the biotin bicyclic ring assembly, which are conserved among biotin-producing organisms. In B. subtilis, biotin is derived from pimeloyl-ACP formed by oxidative cleavage of long-chain acyl-ACPs. Some bacteria synthesize biotin from pimeloyl-CoA derived from pimelate. Biotin is covalently attached to biotin-dependent carboxylase by biotin protein ligase, also known as holocarboxylase synthase in mammals, to form an active holocarboxylase. After degradation of the biotinylated carboxylase into biocytin, it is further degraded by biotinidase to release free biotin, which is recycled in holocarboxylase synthesis. Biotin is catabolized by beta-oxidation of the valeric acid side chain or oxidation of sulfur in the heterocyclic ring.

## Modules complete in this genome
* Biotin biosynthesis, pimeloyl-ACP/CoA => biotin (M00123)
